A KEGG organism pathway
Organism: Enterobacter ludwigii EcWSU1 (Prokaryotes > Bacteria > Enterobacteria > Enterobacter)
Genes are placed on KEGG's reference pathway by orthology. The organism may not use every step.

Reactions:
* N-Acylsphingosine => Glucosylceramide. UDP-glucose + N-Acylsphingosine <=> UDP + Glucosylceramide (R01497, EC 2.4.1.80). Catalysed by ceramide glucosyltransferase: EcWSU1_02599.
* Digalactosylceramide => Galactosylceramide. Digalactosylceramide + H2O <=> Galactosylceramide + D-Galactose (R04019, EC 3.2.1.22). Catalysed by alpha-galactosidase: rafA (EcWSU1_04461).
* Lactosylceramide => Glucosylceramide. Lactosylceramide + H2O <=> Glucosylceramide + D-Galactose (R03355, EC 3.2.1.23). Catalysed by beta-galactosidase: lacZ (EcWSU1_00985).
* Gangliotriaosylceramide-II3 sulfate => Lactosylceramide sulfate. Gangliotriaosylceramide-II3 sulfate + H2O <=> Lactosylceramide sulfate + N-Acetyl-D-galactosamine (R12963, EC 3.2.1.52). Catalysed by hexosaminidase: nahA (EcWSU1_00463).
* Globoside => alpha-D-Galactosyl-(1->4)-beta-D-galactosyl-(1->4)-beta-D-glucosyl-(1<->1)-ceramide. alpha-D-Galactosyl-(1->4)-beta-D-galactosyl-(1->4)-beta-D-glucosyl-(1<->1)-ceramide + N-Acetyl-D-galactosamine <=> Globoside + H2O (R04184, EC 3.2.1.52). Catalysed by hexosaminidase: nahA.
* alpha-D-Galactosyl-(1->4)-beta-D-galactosyl-(1->4)-beta-D-glucosyl-(1<->1)-ceramide => Lactosylceramide. alpha-D-Galactosyl-(1->4)-beta-D-galactosyl-(1->4)-beta-D-glucosyl-(1<->1)-ceramide + H2O <=> D-Galactose + Lactosylceramide (R03618, EC 3.2.1.22). Catalysed by alpha-galactosidase: rafA.
* N-Acetyl-D-galactosaminyl-(N-acetylneuraminyl)-D-galactosyl-D-glucosylceramide => GM3. N-Acetyl-D-galactosaminyl-(N-acetylneuraminyl)-D-galactosyl-D-glucosylceramide + H2O <=> GM3 + N-Acetyl-D-galactosamine (R04586, EC 3.2.1.52). Catalysed by hexosaminidase: nahA.
* GA2 => Lactosylceramide. GA2 + H2O <=> Lactosylceramide + N-Acetyl-D-galactosamine (R03492, EC 3.2.1.52). Catalysed by hexosaminidase: nahA.

The pathway described above: Sphingolipid metabolism - Enterobacter ludwigii EcWSU1
KEGG pathway eec00600
Class: Metabolism > Lipid metabolism
